Organism: Saccharothrix texasensis. Proteins placed by automatic annotation (unreviewed entries).

Sub-pathway: (R)-pantoate from 3-methyl-2-oxobutanoate
Step 1 of 2: 3-methyl-2-oxobutanoate hydroxymethyltransferase (EC 2.1.2.11). Genes: panB (EDD40_3634, A0A3N1H772)
  (6R)-5,10-methylene-5,6,7,8-tetrahydrofolate + 3-methyl-2-oxobutanoate + H2O = 2-dehydropantoate + (6S)-5,6,7,8-tetrahydrofolate [RHEA:11824]

Sub-pathway: beta-alanine from L-aspartate
Step 1 of 1: aspartate 1-decarboxylase (EC 4.1.1.11). Genes: panD (EDD40_4284, A0A3N1H8W7)
  L-aspartate + H(+) = beta-alanine + CO2 [RHEA:19497]

Sub-pathway: (R)-pantothenate from (R)-pantoate and beta-alanine
Step 1 of 1: pantoate--beta-alanine ligase (AMP-forming) (EC 6.3.2.1). Genes: panC (EDD40_4285, A0A3N1H8R9)
  (R)-pantoate + beta-alanine + ATP = (R)-pantothenate + AMP + diphosphate + H(+) [RHEA:10912]

Pathway: (R)-pantothenate biosynthesis (cofactor biosynthesis) in Saccharothrix texasensis.
